Naphthalene degradation - Actinobacillus genomosp. 1
KEGG pathway agp00626
Organism: Actinobacillus genomosp. 1 (Prokaryotes > Bacteria > other Gammaproteobacteria > Actinobacillus)
Projected from a reference pathway through KEGG orthologs, so not all of it need apply to this organism.
Class: Metabolism > Xenobiotics biodegradation and metabolism

Reactions
  1-Hydroxymethylnaphthalene => 1-Naphthaldehyde. 1-Hydroxymethylnaphthalene + NAD+ <=> 1-Naphthaldehyde + NADH + H+ (R06917, EC 1.1.1.1). Catalysed by S-(hydroxymethyl)glutathione dehydrogenase / alcohol dehydrogenase: NYR63_06330; acetaldehyde dehydrogenase / alcohol dehydrogenase: adhE (NYR63_05310); alcohol dehydrogenase, propanol-preferring: adhP (NYR63_10795).
  (2-Naphthyl)methanol => 2-Naphthaldehyde. (2-Naphthyl)methanol + NAD+ <=> 2-Naphthaldehyde + NADH + H+ (R06927, EC 1.1.1.1). Catalysed by S-(hydroxymethyl)glutathione dehydrogenase / alcohol dehydrogenase: NYR63_06330; acetaldehyde dehydrogenase / alcohol dehydrogenase: adhE; alcohol dehydrogenase, propanol-preferring: adhP.
